Urea degradation in Octadecabacter arcticus 238

Class: Nitrogen metabolism. Proteins placed by automatic annotation (unreviewed entries).

Sub-pathway: CO(2) and NH(3) from urea (urease route)
Step 1 of 1: urease (EC 3.5.1.5). Genes: ureC1 (OA238_c03360, M9RDD2), ureA1 (OA238_c03340, M9REG4), ureB1 (OA238_c03350, M9RFR3)
  urea + 2 H2O + H(+) = hydrogencarbonate + 2 NH4(+) [RHEA:20557]
